Homologous recombination - Ochrobactrum sp. MT180101
KEGG pathway ocr03440
Organism: Ochrobactrum sp. MT180101 (Prokaryotes > Bacteria > Alphaproteobacteria > Ochrobactrum)
Genes are placed on KEGG's reference pathway by orthology. The organism may not use every step.
Class: Genetic Information Processing > Replication and repair

Homologous recombination (HR) is essential for the accurate repair of DNA double-strand breaks (DSBs), potentially lethal lesions. HR takes place in the late S-G2 phase of the cell cycle and involves the generation of a single-stranded region of DNA, followed by strand invasion, formation of a Holliday junction, DNA synthesis using the intact strand as a template, branch migration and resolution. It is investigated that RecA/Rad51 family proteins play a central role. The breast cancer susceptibility protein Brca2 and the RecQ helicase BLM (Bloom syndrome mutated) are tumor suppressors that maintain genome integrity, at least in part, through HR.

[Genes]
recJ (HGK82_06305): single-stranded-DNA-specific exonuclease RecJ [K07462; EC 3.1.-.-]
ssb (HGK82_04940): single-stranded DNA-binding protein [K03111]
recF (HGK82_12425): DNA replication/repair protein RecF [K03629]
recO (HGK82_02985): DNA repair protein RecO [K03584]
recR (HGK82_12515): recombination protein RecR [K06187]
recA (HGK82_05975): recombinase RecA [K03553]
ruvA (HGK82_10050): Holliday junction branch migration protein RuvA [K03550]
ruvB (HGK82_10045): Holliday junction branch migration DNA helicase RuvB [K03551; EC 5.6.2.4]
ruvC (HGK82_10055): crossover junction endodeoxyribonuclease RuvC [K01159; EC 3.1.21.10]
recG (HGK82_20700): ATP-dependent DNA helicase RecG [K03655; EC 5.6.2.4]
dnaE (HGK82_04130): DNA polymerase III subunit alpha [K02337; EC 2.7.7.7]
HGK82_12420: DNA polymerase III subunit beta [K02338; EC 2.7.7.7]
HGK82_12505: DNA polymerase III subunit gamma/tau [K02343; EC 2.7.7.7]
HGK82_11675: DNA polymerase III subunit delta [K02340; EC 2.7.7.7]
HGK82_05520: DNA polymerase III subunit delta' [K02341; EC 2.7.7.7]
HGK82_09520: 3'-5' exonuclease [K02342; EC 2.7.7.7]
dnaQ (HGK82_11745): DNA polymerase III subunit epsilon [K02342; EC 2.7.7.7]
HGK82_03115: DNA polymerase III subunit chi [K02339; EC 2.7.7.7]
HGK82_10540: primosomal protein N' [K04066; EC 5.6.2.4]
